L-threonine biosynthesis in Planctopirus limnophila DSM 3776

Class: Amino-acid biosynthesis. Proteins placed by automatic annotation (unreviewed entries).

Sub-pathway: L-threonine from L-aspartate
Step 1 of 5: aspartate kinase (EC 2.7.2.4). Genes: Plim_1425 (D5SVI9)
  L-aspartate + ATP = 4-phospho-L-aspartate + ADP [RHEA:23776]
Step 2 of 5: aspartate-semialdehyde dehydrogenase (EC 1.2.1.11). Genes: asd (Plim_1776, D5SXN9)
  L-aspartate 4-semialdehyde + phosphate + NADP(+) = 4-phospho-L-aspartate + NADPH + H(+) [RHEA:24284]
Step 3 of 5: homoserine dehydrogenase (EC 1.1.1.3). Genes: Plim_2809 (D5SRD8)
  L-homoserine + NADP(+) = L-aspartate 4-semialdehyde + NADPH + H(+) [RHEA:15761]
